A KEGG organism pathway
Organism: Lipotes vexillifer (Yangtze River dolphin) (Eukaryotes > Animals > Mammals > Artiodactyla)
The steps and any description are KEGG's general ones. This genome's genes are matched to them by orthology.

Interactions and regulation (reference wiring, genes placed by orthology)
  CSNK1E phosphorylates PER2.
  PER2 activates the complex of CSNK1E + PER2.
  The complex of CSNK1E + PER2 changes state to the complex of CSNK1E + PER2.
  The complex of CSNK1E + PER2 changes state to the complex of CSNK1E + PER2.
  The complex of CSNK1E + PER2 inhibits the complex of BMAL1 + CLOCK.
  The complex of BMAL1 + CLOCK induces expression of PER2 and HLF.
  HLF induces expression of CLOCK and BMAL1.
  The complex of LSM12 + ATXN2L/ATXN2 indirectly activates PER2.

Genes
  CLOCK (103086785): circadian locomoter output cycles protein kaput isoform X1 [K02223; EC 2.3.1.48]
  BMAL1 (103071102): aryl hydrocarbon receptor nuclear translocator-like protein 1 isoform X1 [K02296]
  PER2 (103089690): period circadian protein 2 [K02633]
  GSK3B (103074757): glycogen synthase kinase-3 beta isoform X1 [K03083; EC 2.7.11.26]
  CSNK1E (103090038): casein kinase I isoform epsilon isoform X1 [K08960; EC 2.7.11.1]
  HLF (103069423): hepatic leukemia factor [K09057]
  ATXN2L (103079581): ataxin-2-like protein isoform X1 [K23625]
  ATXN2 (103088320): ataxin-2 [K23625]
  LSM12 (103070014): protein LSM12 [K23643]

This pathway is Circadian rhythm - fly - Lipotes vexillifer (Yangtze River dolphin).
KEGG pathway lve04711
Class: Organismal Systems > Environmental adaptation
